Glycolysis in Dethiosulfatibacter aminovorans DSM 17477

Class: Carbohydrate degradation. Proteins placed by automatic annotation (unreviewed entries).

Sub-pathway: D-glyceraldehyde 3-phosphate and glycerone phosphate from D-glucose
Step 2 of 4: glucose-6-phosphate isomerase (EC 5.3.1.9). Genes: pgi (SAMN02745751_02324, A0A1M6IH53)
  alpha-D-glucose 6-phosphate = beta-D-fructose 6-phosphate [RHEA:11816]
Step 3 of 4: diphosphate--fructose-6-phosphate 1-phosphotransferase (EC 2.7.1.90). Genes: pfp (SAMN02745751_01763, A0A1M6GM83)
  beta-D-fructose 6-phosphate + diphosphate = beta-D-fructose 1,6-bisphosphate + phosphate + H(+) [RHEA:13613]
Step 3 of 4: 6-phosphofructokinase (EC 2.7.1.11). Genes: pfkA (SAMN02745751_01084, A0A1M6E693), pfkA (SAMN02745751_01590, A0A1M6FYL9), pfkA (SAMN02745751_03062, A0A1M6L354)
  beta-D-fructose 6-phosphate + ATP = beta-D-fructose 1,6-bisphosphate + ADP + H(+) [RHEA:16109]

Sub-pathway: D-glyceraldehyde 3-phosphate from glycerone phosphate
Step 1 of 1: triose-phosphate isomerase (EC 5.3.1.1). Genes: tpiA (SAMN02745751_01446, A0A1M6FD34)
  D-glyceraldehyde 3-phosphate = dihydroxyacetone phosphate [RHEA:18585]

Sub-pathway: pyruvate from D-glyceraldehyde 3-phosphate
Step 2 of 5: phosphoglycerate kinase (EC 2.7.2.3). Genes: pgk (SAMN02745751_01445, A0A1M6FD81)
  (2R)-3-phosphoglycerate + ATP = (2R)-3-phospho-glyceroyl phosphate + ADP [RHEA:14801]
Step 3 of 5: phosphoglycerate mutase (2,3-diphosphoglycerate-dependent) (EC 5.4.2.11); phosphoglycerate mutase (2,3-diphosphoglycerate-independent) (EC 5.4.2.12). Genes: gpmI (SAMN02745751_01447, A0A1M6FDE5)
  (2R)-2-phosphoglycerate = (2R)-3-phosphoglycerate [RHEA:15901]
Step 4 of 5: phosphopyruvate hydratase (EC 4.2.1.11). Genes: eno (SAMN02745751_01448, A0A1M6FD99)
  (2R)-2-phosphoglycerate = phosphoenolpyruvate + H2O [RHEA:10164]
Step 5 of 5: pyruvate kinase (EC 2.7.1.40). Genes: SAMN02745751_01591 (A0A1M6FYZ8)
  pyruvate + ATP = phosphoenolpyruvate + ADP + H(+) [RHEA:18157]
